A KEGG organism pathway
Organism: Psychroserpens ponticola (Prokaryotes > Bacteria > Bacteroidota > Psychroserpens)
Projected from a reference pathway through KEGG orthologs, so not all of it need apply to this organism.

[Genes]
* MUN68_010510: exonuclease domain-containing protein [K02342; EC 2.7.7.7]
* MUN68_012810: 3'-5' exonuclease [K02342; EC 2.7.7.7]
* dnaE (MUN68_015005): DNA polymerase III subunit alpha [K02337; EC 2.7.7.7]
* dnaX (MUN68_006145): DNA polymerase III subunit gamma/tau [K02343; EC 2.7.7.7]
* MUN68_016575: DNA polymerase III subunit delta' [K02341; EC 2.7.7.7]
* holA (MUN68_005490): DNA polymerase III subunit delta [K02340; EC 2.7.7.7]
* dnaN (MUN68_007720): DNA polymerase III subunit beta [K02338; EC 2.7.7.7]
* dnaB (MUN68_004670): replicative DNA helicase [K02314; EC 5.6.2.3]
* dnaG (MUN68_001480): DNA primase [K02316; EC 2.7.7.101]
* ssb (MUN68_015450): single-stranded DNA-binding protein [K03111]
* ssb (MUN68_017580): single-stranded DNA-binding protein [K03111]
* rnhA (MUN68_010895): ribonuclease HI [K03469; EC 3.1.26.4]
* MUN68_017330: ribonuclease H family protein [K03469; EC 3.1.26.4]
* MUN68_013290: ribonuclease HII [K03470; EC 3.1.26.4]
* polA (MUN68_000580): DNA polymerase I [K02335; EC 2.7.7.7]
* ligA (MUN68_010635): NAD-dependent DNA ligase LigA [K01972; EC 6.5.1.2]

The pathway described above: DNA replication - Psychroserpens ponticola
KEGG pathway ppon03030
Class: Genetic Information Processing > Replication and repair
